A KEGG organism pathway
Organism: Brevibacterium koreense (Prokaryotes > Bacteria > Actinomycetota > Brevibacterium)
Derived from the reference map by orthology, which does not show that the pathway is active here.

[Reactions]
  D-Glucose 1-phosphate => UDP-glucose. UTP + D-Glucose 1-phosphate <=> Diphosphate + UDP-glucose (R00289, EC 2.7.7.9). Catalysed by UTP--glucose-1-phosphate uridylyltransferase: galU (AAFP32_01715), galU (AAFP32_13550).
  D-Glucose 1-phosphate <=> D-Glucose 6-phosphate (R08639, EC 5.4.2.2). Catalysed by phosphoglucomutase: pgm (AAFP32_01625).
  D-Glucose 6-phosphate <=> D-Fructose 6-phosphate (R00771, EC 5.3.1.9). Catalysed by glucose-6-phosphate isomerase: AAFP32_08680.
  UDP-glucose + D-Glucose 6-phosphate => alpha,alpha'-Trehalose 6-phosphate. UDP-glucose + alpha-D-Glucose 6-phosphate <=> UDP + alpha,alpha'-Trehalose 6-phosphate (R02737, EC 2.4.1.15). Catalysed by trehalose 6-phosphate synthase: AAFP32_13070, AAFP32_13850.
  alpha,alpha'-Trehalose 6-phosphate => alpha,alpha-Trehalose. alpha,alpha'-Trehalose 6-phosphate + H2O <=> alpha,alpha-Trehalose + Orthophosphate (R02778, EC 3.1.3.12). Catalysed by trehalose 6-phosphate phosphatase: AAFP32_13855.
  Cellobiose => D-Glucose. Cellobiose + H2O <=> 2 D-Glucose (R00306, EC 3.2.1.21). Catalysed by beta-glucosidase: AAFP32_07580.
  Cellodextrin => Cellobiose + D-Glucose. Cellodextrin + (n-2) H2O <=> (n-2) D-Glucose + Cellobiose (R02887, EC 3.2.1.21). Catalysed by beta-glucosidase: AAFP32_07580.
  Maltose => alpha-Maltose 1-phosphate. ATP + Maltose <=> ADP + alpha-Maltose 1-phosphate (R09945, EC 2.7.1.175). Catalysed by maltokinase: AAFP32_14495.
  D-Fructose => D-Fructose 6-phosphate. ATP + D-Fructose <=> ADP + D-Fructose 6-phosphate (R00760, EC 2.7.1.4). Catalysed by fructokinase: AAFP32_06425.
  beta-D-Glucoside => D-Glucose. beta-D-Glucoside + H2O <=> D-Glucose + ROH (R03527, EC 3.2.1.21). Catalysed by beta-glucosidase: AAFP32_07580.

The pathway described above: Starch and sucrose metabolism - Brevibacterium koreense
KEGG pathway bkr00500
Class: Metabolism > Carbohydrate metabolism
